# Protein homeostasis > ubiquitin-proteasome system > N-degron pathways > Arg/N-degron pathway > N-terminal modification > Nt-glutamine amidase (NTAQ)

Organism: Cucumis sativus L.
Source: MapMan bin assignment (PLAZA 5.0)

Genes assigned to this bin (1):
- CsaV3_3G039290

Identifier: 19.2.1.2.1.3
Parent bin: Protein homeostasis > ubiquitin-proteasome system > N-degron pathways > Arg/N-degron pathway > N-terminal modification
